Organism: Lonicera japonica
Source: MapMan bin assignment (PLAZA 5.0)

Genes assigned to this bin (8):
Lj1A1177T88, Lj1A827T17, Lj2A316G70, Lj2A447T53, Lj3P947T25, Lj4A783T76, Lj7C513G4, Lj8C147T2

MapMan bin: RNA biosynthesis > transcriptional regulation > transcription factor (BZR)
Identifier: 15.5.37
Parent bin: RNA biosynthesis > transcriptional regulation
